A KEGG organism pathway
Organism: Serratia grimesii (Prokaryotes > Bacteria > Enterobacteria > Serratia)
Genes are placed on KEGG's reference pathway by orthology. The organism may not use every step.
Only part of this genome's gene assignments is listed here.

Reactions
* L-Selenocysteine => L-Alanine + Hydrogen selenide. L-Selenocysteine + Reduced acceptor <=> Hydrogen selenide + L-Alanine + Acceptor (R03599, EC 4.4.1.16). Catalysed by cysteine desulfurase / selenocysteine lyase: sufS (SGBXF1_02205).
* Hydrogen selenide => Selenophosphoric acid. ATP + Hydrogen selenide + H2O <=> AMP + Selenophosphoric acid + Orthophosphate (R03595, EC 2.7.9.3). Catalysed by selenide, water dikinase: selD (SGBXF1_02765).
* L-Seryl-tRNA(Sec) + Selenophosphoric acid => L-Selenocysteinyl-tRNA(Sec). L-Seryl-tRNA(Sec) + Selenophosphoric acid <=> L-Selenocysteinyl-tRNA(Sec) + Orthophosphate (R08219, EC 2.9.1.1). Catalysed by L-seryl-tRNA(Ser) seleniumtransferase: selA_1 (SGBXF1_00093), selA_2 (SGBXF1_04321).
* Selenate => Adenylyl selenate. ATP + Selenate <=> Diphosphate + Adenylyl selenate (R04929, EC 2.7.7.4). Catalysed by sulfate adenylyltransferase subunit 1: cysN (SGBXF1_00748); sulfate adenylyltransferase subunit 2: cysD (SGBXF1_00747).
* Se-Methyl-L-selenocysteine => Methaneselenol. Se-Methyl-L-selenocysteine + H2O <=> Pyruvate + Ammonia + Methaneselenol (R09366, EC 4.4.1.1). Catalysed by cystathionine gamma-lyase: metC_1 (SGBXF1_01601).
* L-Selenocysteine => L-Selenocystathionine. O-Phosphorylhomoserine + L-Selenocysteine <=> L-Selenocystathionine + Orthophosphate (R04944, EC 2.5.1.48). Catalysed by cystathionine gamma-synthase: metB (SGBXF1_04693).
* L-Selenocystathionine => Selenohomocysteine. L-Selenocystathionine + H2O <=> Selenohomocysteine + Ammonia + Pyruvate (R04941, EC 4.4.1.13). Catalysed by cysteine-S-conjugate beta-lyase: metC_2 (SGBXF1_04180); cysteine-S-conjugate beta-lyase: patB_1 (SGBXF1_00103), patB_2 (SGBXF1_02298), patB_3 (SGBXF1_02838), patB_4 (SGBXF1_03686).
* Selenohomocysteine => L-Selenomethionine. Selenohomocysteine + 5-Methyltetrahydropteroyltri-L-glutamate <=> L-Selenomethionine + Tetrahydropteroyltri-L-glutamate (R09365, EC 2.1.1.13, 2.1.1.14). Catalysed by 5-methyltetrahydrofolate--homocysteine methyltransferase: metH (SGBXF1_04436); 5-methyltetrahydropteroyltriglutamate--homocysteine methyltransferase: metE (SGBXF1_00258), xecA1 (SGBXF1_03163).
* L-Selenomethionine => Methaneselenol. L-Selenomethionine + H2O <=> Methaneselenol + Ammonia + 2-Oxobutanoate (R04770, EC 4.4.1.1, 4.4.1.11). Catalysed by cystathionine gamma-lyase: metC_1; methionine-gamma-lyase: mdeA (SGBXF1_00731).
* L-Selenomethionine => Selenomethionyl-tRNA(Met). ATP + L-Selenomethionine + tRNA(Met) <=> AMP + Diphosphate + Selenomethionyl-tRNA(Met) (R04773, EC 6.1.1.10). Catalysed by methionyl-tRNA synthetase: metG (SGBXF1_01539).
* L-Selenocysteine => L-Selenocystathionine. O-Succinyl-L-homoserine + L-Selenocysteine <=> L-Selenocystathionine + Succinate (R04946, EC 2.5.1.48). Catalysed by cystathionine gamma-synthase: metB.
* Selenite => Hydrogen selenide. Hydrogen selenide + 3 NADP+ + 3 H2O <=> Selenite + 3 NADPH + 5 H+ (R03596, EC 1.8.1.9). Catalysed by thioredoxin reductase (NADPH): trxB (SGBXF1_01656).
* Methylselenic acid => Methaneselenol. 2 NADPH + 2 H+ + Methylselenic acid <=> 2 NADP+ + 2 H2O + Methaneselenol (R09372, EC 1.8.1.9). Catalysed by thioredoxin reductase (NADPH): trxB.

Name of this pathway: Selenocompound metabolism - Serratia grimesii
KEGG pathway sgri00450
Class: Metabolism > Metabolism of other amino acids
